One subsystem of EMBL GEMs Duodenibacillus massiliensis Marseille P2968, a genome-scale metabolic model of Duodenibacillus massiliensis Marseille P2968: 113 reactions and 29 genes.
The model file names no subsystems; reactions are grouped by the subsystem or pathway that their identifiers have in BiGG, VMH, KEGG or MetaCyc, so a group may be only a fragment of its pathway.

- Acetoacetyl-ACP + H+ + NADPH <=> (3R)-3-Hydroxyacyl-[acyl-carrier protein] + NADP+ in the cytosol. 3-oxoacyl-[acyl-carrier-protein] reductase (n-C4:0) (EC 1.1.1.100), encoded by WP_074009975.1 or WP_084765549.1 or WP_084765885.1.
- (3R)-3-Hydroxyacyl-[acyl-carrier protein] => But-2-enoyl-[acyl-carrier protein] + H2O in the cytosol. 3-hydroxyacyl-[acyl-carrier-protein] dehydratase (n-C4:0) (EC 4.2.1.58), encoded by fabZ [WP_022373165_1].
- But-2-enoyl-[acyl-carrier protein] + H+ + NADH => Butyryl-ACP (n-C4:0ACP) + NAD+ in the cytosol. Enoyl-[acyl-carrier-protein] reductase (NADH) (n-C4:0) (EC 2.3.1.-), encoded by WP_074009155.1 or WP_074009694.1.
- Butyryl-ACP (n-C4:0ACP) + H+ + Malonyl-[acyl-carrier protein] => 3-Oxohexanoyl-[acyl-carrier protein] + Acyl carrier protein + CO2 in the cytosol. 3-oxoacyl-[acyl-carrier-protein] synthase (n-C6:0) (EC 2.3.1.86), encoded by WP_022373307.1 or WP_074009974.1.
- 3-Oxohexanoyl-[acyl-carrier protein] + H+ + NADPH <=> (R)-3-Hydroxyhexanoyl-[acyl-carrier protein] + NADP+ in the cytosol. 3-oxoacyl-[acyl-carrier-protein] reductase (n-C6:0) (EC 2.3.1.86), encoded by WP_074009975.1 or WP_084765549.1 or WP_084765885.1.
- (R)-3-Hydroxyhexanoyl-[acyl-carrier protein] => H2O + Trans-Hex-2-enoyl-[acyl-carrier protein] in the cytosol. 3-hydroxyacyl-[acyl-carrier-protein] dehydratase (n-C6:0) (EC 4.2.1.59), encoded by fabZ [WP_022373165_1].
- H+ + NADH + Trans-Hex-2-enoyl-[acyl-carrier protein] => Hexanoyl-ACP (n-C6:0ACP) + NAD+ in the cytosol. Enoyl-[acyl-carrier-protein] reductase (NADH) (n-C6:0) (EC 2.3.1.-), encoded by WP_074009155.1 or WP_074009694.1.
- H+ + Hexanoyl-ACP (n-C6:0ACP) + Malonyl-[acyl-carrier protein] => 3-Oxooctanoyl-[acyl-carrier protein] + Acyl carrier protein + CO2 in the cytosol. 3-oxoacyl-[acyl-carrier-protein] synthase (n-C8:0) (EC 2.3.1.86), encoded by WP_022373307.1 or WP_074009974.1.
- 3-Oxooctanoyl-[acyl-carrier protein] + H+ + NADPH <=> (R)-3-Hydroxyoctanoyl-[acyl-carrier protein] + NADP+ in the cytosol. 3-oxoacyl-[acyl-carrier-protein] reductase (n-C8:0) (EC 2.3.1.86), encoded by WP_074009975.1 or WP_084765549.1 or WP_084765885.1.
- (R)-3-Hydroxyoctanoyl-[acyl-carrier protein] => H2O + Trans-Oct-2-enoyl-[acyl-carrier protein] in the cytosol. 3-hydroxyacyl-[acyl-carrier-protein] dehydratase (n-C8:0) (EC 4.2.1.59), encoded by fabZ [WP_022373165_1].
- H+ + NADH + Trans-Oct-2-enoyl-[acyl-carrier protein] => NAD+ + Octanoyl-ACP (n-C8:0ACP) in the cytosol. Enoyl-[acyl-carrier-protein] reductase (NADH) (n-C8:0) (EC 2.3.1.-), encoded by WP_074009155.1 or WP_074009694.1.
- H+ + Malonyl-[acyl-carrier protein] + Octanoyl-ACP (n-C8:0ACP) => 3-Oxodecanoyl-[acyl-carrier protein] + Acyl carrier protein + CO2 in the cytosol. 3-oxoacyl-[acyl-carrier-protein] synthase (n-C10:0) (EC 2.3.1.86), encoded by WP_022373307.1 or WP_074009974.1.
- 3-Oxodecanoyl-[acyl-carrier protein] + H+ + NADPH <=> (R)-3-Hydroxydecanoyl-[acyl-carrier protein] + NADP+ in the cytosol. 3-oxoacyl-[acyl-carrier-protein] reductase (n-C10:0) (EC 2.3.1.86), encoded by WP_074009975.1 or WP_084765549.1 or WP_084765885.1.
- (R)-3-Hydroxydecanoyl-[acyl-carrier protein] => H2O + Trans-Dec-2-enoyl-[acyl-carrier protein] in the cytosol. 3-hydroxyacyl-[acyl-carrier-protein] dehydratase (n-C10:0) (EC 4.2.1.59), encoded by fabZ [WP_022373165_1].
- H+ + NADH + Trans-Dec-2-enoyl-[acyl-carrier protein] => Decanoyl-ACP (n-C10:0ACP) + NAD+ in the cytosol. Enoyl-[acyl-carrier-protein] reductase (NADH) (n-C10:0) (EC 2.3.1.-), encoded by WP_074009155.1 or WP_074009694.1.
- Decanoyl-ACP (n-C10:0ACP) + H+ + Malonyl-[acyl-carrier protein] => 3-Oxododecanoyl-[acyl-carrier protein] + Acyl carrier protein + CO2 in the cytosol. 3-oxoacyl-[acyl-carrier-protein] synthase (n-C12:0) (EC 2.3.1.86), encoded by WP_022373307.1 or WP_074009974.1.
- 3-Oxododecanoyl-[acyl-carrier protein] + H+ + NADPH <=> (R)-3-Hydroxydodecanoyl-[acyl-carrier protein] + NADP+ in the cytosol. 3-oxoacyl-[acyl-carrier-protein] reductase (n-C12:0) (EC 2.3.1.86), encoded by WP_074009975.1 or WP_084765549.1 or WP_084765885.1.
- (R)-3-Hydroxydodecanoyl-[acyl-carrier protein] => H2O + Trans-Dodec-2-enoyl-[acyl-carrier protein] in the cytosol. 3-hydroxyacyl-[acyl-carrier-protein] dehydratase (n-C12:0) (EC 4.2.1.59), encoded by fabZ [WP_022373165_1].
- H+ + NADH + Trans-Dodec-2-enoyl-[acyl-carrier protein] => Dodecanoyl-ACP (n-C12:0ACP) + NAD+ in the cytosol. Enoyl-[acyl-carrier-protein] reductase (NADH) (n-C12:0) (EC 2.3.1.-), encoded by WP_074009155.1 or WP_074009694.1.
- Dodecanoyl-ACP (n-C12:0ACP) + H+ + Malonyl-[acyl-carrier protein] => 3-Oxotetradecanoyl-[acyl-carrier protein] + Acyl carrier protein + CO2 in the cytosol. 3-oxoacyl-[acyl-carrier-protein] synthase (n-C14:0) (EC 2.3.1.86), encoded by WP_022373307.1 or WP_074009974.1.
- 3-Oxotetradecanoyl-[acyl-carrier protein] + H+ + NADPH <=> (R)-3-Hydroxytetradecanoyl-[acyl-carrier protein] + NADP+ in the cytosol. 3-oxoacyl-[acyl-carrier-protein] reductase (n-C14:0) (EC 2.3.1.86), encoded by WP_074009975.1 or WP_084765549.1 or WP_084765885.1.
- (R)-3-Hydroxytetradecanoyl-[acyl-carrier protein] => H2O + Trans-Tetradec-2-enoyl-[acyl-carrier protein] in the cytosol. 3-hydroxyacyl-[acyl-carrier-protein] dehydratase (n-C14:0) (EC 4.2.1.59), encoded by fabZ [WP_022373165_1].
- H+ + NADH + Trans-Tetradec-2-enoyl-[acyl-carrier protein] => Myristoyl-ACP (n-C14:0ACP) + NAD+ in the cytosol. Enoyl-[acyl-carrier-protein] reductase (NADH) (n-C14:0) (EC 2.3.1.-), encoded by WP_074009155.1 or WP_074009694.1.
- H+ + Malonyl-[acyl-carrier protein] + Myristoyl-ACP (n-C14:0ACP) => 3-Oxohexadecanoyl-[acyl-carrier protein] + Acyl carrier protein + CO2 in the cytosol. 3-oxoacyl-[acyl-carrier-protein] synthase (n-C16:0) (EC 2.3.1.86), encoded by WP_022373307.1 or WP_074009974.1.
- 3-Oxohexadecanoyl-[acyl-carrier protein] + H+ + NADPH <=> R-3-hydroxypalmitoyl-[acyl-carrier protein] + NADP+ in the cytosol. 3-oxoacyl-[acyl-carrier-protein] reductase (n-C16:0) (EC 2.3.1.86), encoded by WP_074009975.1 or WP_084765549.1 or WP_084765885.1.
- R-3-hydroxypalmitoyl-[acyl-carrier protein] => H2O + Trans-Hexadec-2-enoyl-[acyl-carrier protein] in the cytosol. 3-hydroxyacyl-[acyl-carrier-protein] dehydratase (n-C16:0) (EC 4.2.1.59), encoded by fabZ [WP_022373165_1].
- H+ + NADH + Trans-Hexadec-2-enoyl-[acyl-carrier protein] => NAD+ + Palmitoyl-ACP (n-C16:0ACP) in the cytosol. Enoyl-[acyl-carrier-protein] reductase (NADH) (n-C16:0) (EC 1.3.1.9), encoded by WP_074009155.1 or WP_074009694.1.
- H+ + Malonyl-[acyl-carrier protein] + Palmitoyl-ACP (n-C16:0ACP) => 3-Oxooctadecanoyl-[acyl-carrier protein] + Acyl carrier protein + CO2 in the cytosol. 3-oxoacyl-[acyl-carrier-protein] synthase (n-C18:0) (EC 2.3.1.41), encoded by WP_022373307.1 or WP_074009974.1.
- 3-Oxooctadecanoyl-[acyl-carrier protein] + H+ + NADPH <=> (R)-3-Hydroxyoctadecanoyl-[acyl-carrier protein] + NADP+ in the cytosol. 3-oxoacyl-[acyl-carrier-protein] reductase (n-C18:0) (EC 1.1.1.100), encoded by WP_074009975.1 or WP_084765549.1 or WP_084765885.1.
- (R)-3-Hydroxyoctadecanoyl-[acyl-carrier protein] => H2O + Trans-octadec-2-enoyl-[acyl-carrier protein] in the cytosol. 3-hydroxyacyl-[acyl-carrier-protein] dehydratase (n-C18:0) (EC 4.2.1.61), encoded by fabZ [WP_022373165_1].
- H+ + NADH + Trans-octadec-2-enoyl-[acyl-carrier protein] => NAD+ + Octadecanoyl-ACP (n-C18:0ACP) in the cytosol. Enoyl-[acyl-carrier-protein] reductase (NADH) (n-C18:0) (EC 1.3.1.9), encoded by WP_074009155.1 or WP_074009694.1.
- H+ + NADPH + Trans-octadec-2-enoyl-[acyl-carrier protein] => NADP+ + Octadecanoyl-ACP (n-C18:0ACP) in the cytosol. Enoyl-[acyl-carrier-protein] reductase (NADPH) (n-C18:0) (EC 1.3.1.10), encoded by WP_074009155.1.
- Acyl carrier protein + ATP + Tetradecanoate (n-C14:0) => AMP + Myristoyl-ACP (n-C14:0ACP) + Diphosphate in the cytosol. Acyl-[acyl-carrier-protein] synthetase (n-C14:0) (EC 6.2.1.20), encoded by WP_084765749.1.
- Acyl carrier protein + ATP + Tetradecenoate (n-C14:1) => AMP + Diphosphate + Cis-tetradec-7-enoyl-[acyl-carrier protein] (n-C14:1) in the cytosol. Acyl-[acyl-carrier-protein] synthetase  (n-C14:1) (EC 6.2.1.20), encoded by WP_084765749.1.
- H+ + Malonyl-[acyl-carrier protein] + Cis-tetradec-7-enoyl-[acyl-carrier protein] (n-C14:1) => 3-oxo-cis-palm-9-eoyl-[acyl-carrier protein] + Acyl carrier protein + CO2 in the cytosol. 3-oxoacyl-[acyl-carrier-protein] synthase (n-C16:1) (EC 2.3.1.41), encoded by WP_022373307.1 or WP_074009974.1.
- 3-oxo-cis-palm-9-eoyl-[acyl-carrier protein] + H+ + NADPH => (R)-3-hydroxy-cis-palm-9-eoyl-[acyl-carrier protein] + NADP+ in the cytosol. 3-oxoacyl-[acyl-carrier-protein] reductase (n-C16:1) (EC 1.1.1.100), encoded by WP_074009975.1 or WP_084765549.1 or WP_084765885.1.
- (R)-3-hydroxy-cis-palm-9-eoyl-[acyl-carrier protein] => H2O + Trans-3-cis-9-palmitoleoyl-[acyl-carrier protein] in the cytosol. 3-hydroxyacyl-[acyl-carrier-protein] dehydratase (n-C16:1) (EC 4.2.1.61), encoded by fabZ [WP_022373165_1].
- H+ + NADH + Trans-3-cis-9-palmitoleoyl-[acyl-carrier protein] => Cis-hexadec-9-enoyl-[acyl-carrier protein] (n-C16:1) + NAD+ in the cytosol. Enoyl-[acyl-carrier-protein] reductase (NADH) (n-C16:1) (EC 1.3.1.9), encoded by WP_074009155.1 or WP_074009694.1.
- H+ + Cis-hexadec-9-enoyl-[acyl-carrier protein] (n-C16:1) + Malonyl-[acyl-carrier protein] => 3-oxo-cis-vacc-11-enoyl-[acyl-carrier protein] + Acyl carrier protein + CO2 in the cytosol. 3-oxoacyl-[acyl-carrier-protein] synthase (n-C18:1) (EC 2.3.1.179), encoded by WP_022373307.1 or WP_074009974.1.
- 3-oxo-cis-vacc-11-enoyl-[acyl-carrier protein] + H+ + NADPH => (R)-3-hydroxy-cis-vacc-11-enoyl-[acyl-carrier protein] + NADP+ in the cytosol. 3-oxoacyl-[acyl-carrier-protein] reductase (n-C18:1) (EC 1.1.1.100), encoded by WP_074009975.1 or WP_084765549.1 or WP_084765885.1.
- (R)-3-hydroxy-cis-vacc-11-enoyl-[acyl-carrier protein] => H2O + Trans-3-cis-11-vacceoyl-[acyl-carrier protein] in the cytosol. 3-hydroxyacyl-[acyl-carrier-protein] dehydratase (n-C18:1) (EC 4.2.1.61), encoded by fabZ [WP_022373165_1].
- H+ + NADH + Trans-3-cis-11-vacceoyl-[acyl-carrier protein] => NAD+ + Cis-octadec-11-enoyl-[acyl-carrier protein] (n-C18:1) in the cytosol. Enoyl-[acyl-carrier-protein] reductase (NADH) (n-C18:1) (EC 1.3.1.9), encoded by WP_074009155.1 or WP_074009694.1.
- H+ + NADPH + Trans-3-cis-11-vacceoyl-[acyl-carrier protein] => NADP+ + Cis-octadec-11-enoyl-[acyl-carrier protein] (n-C18:1) in the cytosol. Enoyl-[acyl-carrier-protein] reductase (NADPH) (n-C18:1) (EC 1.3.1.10), encoded by WP_074009155.1.
- Acyl carrier protein + ATP + Hexadecanoate (n-C16:0) => AMP + Palmitoyl-ACP (n-C16:0ACP) + Diphosphate in the cytosol. Acyl-[acyl-carrier-protein] synthetase  (n-C16:0) (EC 6.2.1.20), encoded by WP_084765749.1.
- Acyl carrier protein + ATP + Hexadecenoate (n-C16:1) => AMP + Cis-hexadec-9-enoyl-[acyl-carrier protein] (n-C16:1) + Diphosphate in the cytosol. Acyl-[acyl-carrier-protein] synthetase  (n-C16:1), encoded by WP_084765749.1.
- Acyl carrier protein + ATP + Octadecenoate (n-C18:1) => AMP + Cis-octadec-11-enoyl-[acyl-carrier protein] (n-C18:1) + Diphosphate in the cytosol. Acyl-[acyl-carrier-protein] synthetase  (n-C18:1), encoded by WP_084765749.1.
- Acyl carrier protein + ATP + Octadecanoate (n-C18:0) => AMP + Octadecanoyl-ACP (n-C18:0ACP) + Diphosphate in the cytosol. Acyl-[acyl-carrier-protein] synthetase  (n-C18:0) (EC 6.2.1.20), encoded by WP_084765749.1.
- Acyl carrier protein + ATP + Dodecanoate (n-C12:0) => AMP + Dodecanoyl-ACP (n-C12:0ACP) + Diphosphate in the cytosol. Acyl-[acyl-carrier-protein] synthetase  (n-C12:0) (EC 6.2.1.), encoded by WP_084765749.1.
- Acyl carrier protein + ATP + Decanoate (n-C10:0) => AMP + Decanoyl-ACP (n-C10:0ACP) + Diphosphate in the cytosol. Acyl-[acyl-carrier-protein] synthetase  (n-C10:0) (EC 6.2.1.20), encoded by WP_084765749.1.
- Decanoyl-ACP (n-C10:0ACP) + H2O => Acyl carrier protein + Decanoate (n-C10:0) + H+ in the cytosol. Fatty-acyl-ACP hydrolase (EC 3.1.2.21), no gene assigned.
- Acyl carrier protein + ATP + Octanoate (n-C8:0) => AMP + Octanoyl-ACP (n-C8:0ACP) + Diphosphate in the cytosol. Acyl-[acyl-carrier-protein] synthetase  (n-C8:0) (EC 6.2.1.), encoded by WP_084765749.1.
- H+ + NADPH + Trans-3-cis-9-palmitoleoyl-[acyl-carrier protein] => Cis-hexadec-9-enoyl-[acyl-carrier protein] (n-C16:1) + NADP+ in the cytosol. Enoyl-[acyl-carrier-protein] reductase (NADPH) (n-C16:1) (EC 1.3.1.10), encoded by WP_074009155.1.
- H+ + NADPH + Trans-Hexadec-2-enoyl-[acyl-carrier protein] => NADP+ + Palmitoyl-ACP (n-C16:0ACP) in the cytosol. Enoyl-[acyl-carrier-protein] reductase (NADPH) (n-C16:0) (EC 1.3.1.10), encoded by WP_074009155.1.
- H+ + NADPH + Trans-Tetradec-2-enoyl-[acyl-carrier protein] => Myristoyl-ACP (n-C14:0ACP) + NADP+ in the cytosol. Enoyl-[acyl-carrier-protein] reductase (NADPH) (n-C14:0) (EC 2.3.1.86), encoded by WP_074009155.1.
- H+ + NADPH + Trans-Dodec-2-enoyl-[acyl-carrier protein] => Dodecanoyl-ACP (n-C12:0ACP) + NADP+ in the cytosol. Enoyl-[acyl-carrier-protein] reductase (NADPH) (n-C12:0) (EC 2.3.1.86), encoded by WP_074009155.1.
- H+ + NADPH + Trans-Dec-2-enoyl-[acyl-carrier protein] => Decanoyl-ACP (n-C10:0ACP) + NADP+ in the cytosol. Enoyl-[acyl-carrier-protein] reductase (NADPH) (n-C10:0) (EC 2.3.1.86), encoded by WP_074009155.1.
- Trans-Dec-2-enoyl-[acyl-carrier protein] <=> Cis-dec-3-enoyl-[acyl-carrier protein] (n-C10:1) in the cytosol. Trans-2-decenoyl-ACP isomerase, no gene assigned.
- Cis-dec-3-enoyl-[acyl-carrier protein] (n-C10:1) + H+ + Malonyl-[acyl-carrier protein] => 3-oxo-cis-dodec-5-enoyl-[acyl-carrier protein] + Acyl carrier protein + CO2 in the cytosol. 3-oxoacyl-[acyl-carrier-protein] synthase (n-C12:1) (EC 2.3.1.41), encoded by WP_022373307.1 or WP_074009974.1.
- 3-oxo-cis-dodec-5-enoyl-[acyl-carrier protein] + H+ + NADPH => (R)-3-hydroxy-cis-dodec-5-enoyl-[acyl-carrier protein] + NADP+ in the cytosol. 3-oxoacyl-[acyl-carrier-protein] reductase (n-C12:1) (EC 1.1.1.100), encoded by WP_074009975.1 or WP_084765549.1 or WP_084765885.1.
- (R)-3-hydroxy-cis-dodec-5-enoyl-[acyl-carrier protein] => H2O + Trans-3-cis-5-dodecenoyl-[acyl-carrier protein] in the cytosol. 3-hydroxyacyl-[acyl-carrier-protein] dehydratase (n-C12:1) (EC 4.2.1.61), encoded by fabZ [WP_022373165_1].
- H+ + NADH + Trans-3-cis-5-dodecenoyl-[acyl-carrier protein] => Cis-dodec-5-enoyl-[acyl-carrier protein] (n-C12:1) + NAD+ in the cytosol. Enoyl-[acyl-carrier-protein] reductase (NADH) (n-C12:1) (EC 1.3.1.9), encoded by WP_074009155.1 or WP_074009694.1.
- Cis-dodec-5-enoyl-[acyl-carrier protein] (n-C12:1) + H+ + Malonyl-[acyl-carrier protein] => 3-oxo-cis-myristol-7-eoyl-[acyl-carrier protein] + Acyl carrier protein + CO2 in the cytosol. 3-oxoacyl-[acyl-carrier-protein] synthase (n-C14:1) (EC 2.3.1.41), encoded by WP_022373307.1 or WP_074009974.1.
- 3-oxo-cis-myristol-7-eoyl-[acyl-carrier protein] + H+ + NADPH => (R)-3-hydroxy-cis-myristol-7-eoyl-[acyl-carrier protein] + NADP+ in the cytosol. 3-oxoacyl-[acyl-carrier-protein] reductase (n-C14:1) (EC 1.1.1.100), encoded by WP_074009975.1 or WP_084765549.1 or WP_084765885.1.
- (R)-3-hydroxy-cis-myristol-7-eoyl-[acyl-carrier protein] => H2O + Trans-3-cis-7-myristoleoyl-[acyl-carrier protein] in the cytosol. 3-hydroxyacyl-[acyl-carrier-protein] dehydratase (n-C14:1) (EC 4.2.1.61), encoded by fabZ [WP_022373165_1].
- H+ + NADH + Trans-3-cis-7-myristoleoyl-[acyl-carrier protein] => NAD+ + Cis-tetradec-7-enoyl-[acyl-carrier protein] (n-C14:1) in the cytosol. Enoyl-[acyl-carrier-protein] reductase (NADH) (n-C14:1) (EC 1.3.1.9), encoded by WP_074009155.1 or WP_074009694.1.
- H+ + NADPH + Trans-3-cis-7-myristoleoyl-[acyl-carrier protein] => NADP+ + Cis-tetradec-7-enoyl-[acyl-carrier protein] (n-C14:1) in the cytosol. Enoyl-[acyl-carrier-protein] reductase (NADPH) (n-C14:1) (EC 1.3.1.10), encoded by WP_074009155.1.
- H+ + NADPH + Trans-3-cis-5-dodecenoyl-[acyl-carrier protein] => Cis-dodec-5-enoyl-[acyl-carrier protein] (n-C12:1) + NADP+ in the cytosol. Enoyl-[acyl-carrier-protein] reductase (NADPH) (n-C12:1) (EC 1.3.1.10), encoded by WP_074009155.1.
- H+ + NADPH + Trans-Oct-2-enoyl-[acyl-carrier protein] => NADP+ + Octanoyl-ACP (n-C8:0ACP) in the cytosol. Enoyl-[acyl-carrier-protein] reductase (NADPH) (n-C8:0) (EC 2.3.1.86), encoded by WP_074009155.1.
- H+ + NADPH + Trans-Hex-2-enoyl-[acyl-carrier protein] => Hexanoyl-ACP (n-C6:0ACP) + NADP+ in the cytosol. Enoyl-[acyl-carrier-protein] reductase (NADPH) (n-C6:0) (EC 2.3.1.86), encoded by WP_074009155.1.
- But-2-enoyl-[acyl-carrier protein] + H+ + NADPH => Butyryl-ACP (n-C4:0ACP) + NADP+ in the cytosol. Enoyl-[acyl-carrier-protein] reductase (NADPH) (n-C4:0) (EC 2.3.1.86), encoded by WP_074009155.1.
- 2 D-Alanine + ATP <=> ADP + D-Alanyl-D-alanine + H+ + Phosphate in the cytosol. D-alanine-D-alanine ligase (reversible) (EC 6.3.2.4), encoded by NXF97_RS04205 [WP_074009793_1].
- D-Alanyl-D-alanine + ATP + UDP-N-acetylmuramoyl-L-alanyl-D-gamma-glutamyl-meso-2,6-diaminopimelate => ADP + H+ + Phosphate + UDP-N-acetylmuramoyl-L-alanyl-D-glutamyl-meso-2,6-diaminopimeloyl-D-alanyl-D-alanine in the cytosol. UDP-N-acetylmuramoyl-L-alanyl-D-glutamyl-meso-2,6-diaminopimeloyl-D-alanyl-D-alanine synthetase (EC 6.3.2.10), encoded by WP_074009790.1.
- Undecaprenyl phosphate + UDP-N-acetylmuramoyl-L-alanyl-D-glutamyl-meso-2,6-diaminopimeloyl-D-alanyl-D-alanine => Undecaprenyl-diphospho-N-acetylmuramoyl-L-alanyl-D-glutamyl-meso-2,6-diaminopimeloyl-D-alanyl-D-alanine + UMP in the cytosol. Phospho-N-acetylmuramoyl-pentapeptide-transferase (meso-2,6-diaminopimelate) (EC 2.7.8.13), encoded by mraY [WP_074009791_1].
- UDP-N-acetyl-D-glucosamine + Undecaprenyl-diphospho-N-acetylmuramoyl-L-alanyl-D-glutamyl-meso-2,6-diaminopimeloyl-D-alanyl-D-alanine => H+ + Undecaprenyl-diphospho-N-acetylmuramoyl-(N-acetylglucosamine)-L-ala-D-glu-meso-2,6-diaminopimeloyl-D-ala-D-ala + UDP in the cytosol. UDP-N-acetylglucosamine-N-acetylmuramyl-(pentapeptide)pyrophosphoryl-undecaprenol N-acetylglucosamine transferase (EC 2.4.1.227), encoded by murG [WP_022373851_1].
- Undecaprenyl-diphospho-N-acetylmuramoyl-(N-acetylglucosamine)-L-ala-D-glu-meso-2,6-diaminopimeloyl-D-ala-D-ala [cytosol] <=> Undecaprenyl-diphospho-N-acetylmuramoyl-(N-acetylglucosamine)-L-ala-D-glu-meso-2,6-diaminopimeloyl-D-ala-D-ala [extracellular space]. PBP substrate translocator, no gene assigned.
- Ethanolamine => Acetaldehyde + Ammonium in the cytosol. Ethanolamine ammonia-lyase (EC 4.3.1.7), no gene assigned.
- H2O + Tetradecanoyl-CoA (n-C14:0CoA) => CoA + H+ + Tetradecanoate (n-C14:0) in the cytosol. Fatty-acid-CoA thioesterase (tetradecanoate) (EC 3.1.2.2), encoded by WP_074009397.1.
- H2O + Palmitoyl-CoA (n-C16:0CoA) => CoA + H+ + Hexadecanoate (n-C16:0) in the cytosol. Fatty-acid-CoA thioesterase (hexadecanoate) (EC 3.1.2.22), encoded by WP_074009397.1.
- H2O + Octanoyl-CoA (n-C8:0CoA) => CoA + H+ + Octanoate (n-C8:0) in the cytosol. Fatty-acid-CoA thioesterase (octanoate), no gene assigned.
- ATP [cytosol] + CoA [cytosol] + Decanoate (n-C10:0) [periplasm] + H+ [periplasm] => AMP [cytosol] + Decanoyl-CoA (n-C10:0CoA) [cytosol] + H+ [cytosol] + Diphosphate [cytosol]. Fatty-acid-CoA ligase (decanoate transport via vectoral Co-A coupling), no gene assigned.
- ATP [cytosol] + CoA [cytosol] + Dodecanoate (n-C12:0) [periplasm] + H+ [periplasm] => AMP [cytosol] + Dodecanoyl-CoA (n-C12:0CoA) [cytosol] + H+ [cytosol] + Diphosphate [cytosol]. Fatty-acid-CoA ligase (dodecanoate transport via vectoral Co-A coupling), no gene assigned.
- ATP [cytosol] + CoA [cytosol] + H+ [periplasm] + Tetradecenoate (n-C14:1) [periplasm] => AMP [cytosol] + H+ [cytosol] + Diphosphate [cytosol] + Tetradecenoyl-CoA (n-C14:1CoA) [cytosol]. Fatty-acid-CoA ligase (tetradecenoate transport via vectoral Co-A coupling), no gene assigned.
- ATP [cytosol] + CoA [cytosol] + H+ [periplasm] + Hexadecenoate (n-C16:1) [periplasm] => AMP [cytosol] + H+ [cytosol] + Hexadecenoyl-CoA (n-C16:1CoA) [cytosol] + Diphosphate [cytosol]. Fatty-acid-CoA ligase (hexadecenoate transport via vectoral Co-A coupling), no gene assigned.
- H2O + Hexadecenoyl-CoA (n-C16:1CoA) => CoA + H+ + Hexadecenoate (n-C16:1) in the cytosol. Fatty-acid-CoA thioesterase (hexadecenoate), encoded by WP_074009397.1.
- Acetyl-CoA + D-Glucosamine 1-phosphate => N-Acetyl-D-glucosamine 1-phosphate + CoA + H+ in the cytosol. Glucosamine-1-phosphate N-acetyltransferase (EC 2.3.1.157), encoded by WP_074008625.1.
- N-Acetyl-D-glucosamine 1-phosphate + H+ + UTP => Diphosphate + UDP-N-acetyl-D-glucosamine in the cytosol. UDP-N-acetylglucosamine diphosphorylase (EC 2.7.7.23), encoded by WP_074008625.1.
- Phosphoenolpyruvate + UDP-N-acetyl-D-glucosamine => Phosphate + UDP-N-acetyl-3-O-(1-carboxyvinyl)-D-glucosamine in the cytosol. UDP-N-acetylglucosamine 1-carboxyvinyltransferase (EC 2.5.1.7), encoded by WP_074008842.1.
- H+ + NADPH + UDP-N-acetyl-3-O-(1-carboxyvinyl)-D-glucosamine => NADP+ + UDP-N-acetylmuramate in the cytosol. UDP-N-acetylenolpyruvoylglucosamine reductase (EC 1.3.1.98), encoded by WP_084765905.1.
- L-Alanine + ATP + UDP-N-acetylmuramate => ADP + H+ + Phosphate + UDP-N-acetylmuramoyl-L-alanine in the cytosol. UDP-N-acetylmuramoyl-L-alanine synthetase (EC 6.3.2.8), encoded by WP_074009792.1.
- ATP + D-Glutamate + UDP-N-acetylmuramoyl-L-alanine => ADP + H+ + Phosphate + UDP-N-acetylmuramoyl-L-alanyl-D-glutamate in the cytosol. UDP-N-acetylmuramoyl-L-alanyl-D-glutamate synthetase (EC 6.3.2.9), encoded by WP_084765870.1.
- Meso-2,6-Diaminoheptanedioate + ATP + UDP-N-acetylmuramoyl-L-alanyl-D-glutamate => ADP + H+ + Phosphate + UDP-N-acetylmuramoyl-L-alanyl-D-gamma-glutamyl-meso-2,6-diaminopimelate in the cytosol. UDP-N-acetylmuramoyl-L-alanyl-D-glutamyl-meso-2,6-diaminopimelate synthetase (EC 6.3.2.13), encoded by WP_074009789.1.
- CTP + D-Glucose 1-phosphate + H+ <=> Diphosphate + CDP-glucose in the cytosol. Alpha-D-glucose cytidylyltransferase (EC 2.7.7.33), no gene assigned.
- CDP-glucose => H2O + CDP-4-dehydro-6-deoxy-D-glucose in the cytosol. CDP glucose 4 6 dehydratase (EC 4.2.1.45), no gene assigned.
- H+ + NADH + CDP-4-dehydro-6-deoxy-D-glucose => H2O + NAD+ + CDP-4-dehydro-3-6-dideoxy-D-glucose in the cytosol. CDP 4 dehydro 6 deoxyglucose reductase, no gene assigned.
- H+ + NADH + CDP-4-dehydro-3-6-dideoxy-D-glucose => NAD+ + CDP-abequose in the cytosol. CDP abequose synthase, no gene assigned.
- CDP-abequose + Undecaprenyl diphosphate galactose-rhamnose-mannose => CDP + H+ + Undecaprenyl diphosphate galactose-rhamnose-mannose-abequose in the cytosol. Abequosyl transferase, no gene assigned.
- Acetyl-CoA + Undecaprenyl diphosphate galactose-rhamnose-mannose-abequose => CoA + Undecaprenyl diphosphate galactose-rhamnose-mannose-abequose-acetyl in the cytosol. O-antigen Acetyl-Transferase, no gene assigned.
- DTTP + D-Glucose 1-phosphate + H+ => DTDPglucose + Diphosphate in the cytosol. Glucose-1-phosphate thymidylyltransferase (EC 2.7.7.24), no gene assigned.
- DTDPglucose => DTDP-4-dehydro-6-deoxy-D-glucose + H2O in the cytosol. DTDPglucose 4,6-dehydratase (EC 4.2.1.46), encoded by WP_074009016.1.
- DTDP-4-dehydro-6-deoxy-D-glucose => DTDP-4-dehydro-6-deoxy-L-mannose in the cytosol. DTDP-4-dehydrorhamnose 3,5-epimerase (EC 5.1.3.13), encoded by WP_074009018.1.
- DTDP-4-dehydro-6-deoxy-L-mannose + H+ + NADPH => DTDP-L-rhamnose + NADP+ in the cytosol. DTDP-4-dehydrorhamnose reductase (EC 1.1.1.133), encoded by WP_074009750.1.
- DTDP-L-rhamnose + Undecaprenyl diphosphate galactose => DTDP + H+ + Undecaprenyl diphosphate galactose-rhamnose in the cytosol. Rhamnosyl transferase, no gene assigned.
- GDP-D-mannose + Undecaprenyl diphosphate galactose-rhamnose => GDP + H+ + Undecaprenyl diphosphate galactose-rhamnose-mannose in the cytosol. Mannosyl transferase, no gene assigned.
- D-Glucose 1-phosphate + H+ + UTP => Diphosphate + UDPglucose in the cytosol. UTP-glucose-1-phosphate uridylyltransferase (irreversible) (EC 2.7.7.9), encoded by WP_022372517.1.
- H2O + 2 NAD+ + UDPglucose => 3 H+ + 2 NADH + UDP-D-glucuronate in the cytosol. UDPglucose 6-dehydrogenase (EC 1.1.1.22), no gene assigned.
- D-Fructose 6-phosphate + L-Glutamine => D-Glucosamine 6-phosphate + L-Glutamate in the cytosol. Glutamine-fructose-6-phosphate transaminase (EC 2.6.1.16), encoded by WP_074008515.1.
- D-Glucosamine 1-phosphate <=> D-Glucosamine 6-phosphate in the cytosol. Phosphoglucosamine mutase (EC 5.4.2.10), encoded by WP_074008511.1.
- D-Glutamate <=> L-Glutamate in the cytosol. Glutamate racemase (EC 5.1.1.3), encoded by WP_084765866.1.
- H2O + 1D-myo-Inositol 1-phosphate => Myo-Inositol + Phosphate in the cytosol. Myo-inositol 1-phosphatase (EC 3.1.3.25), encoded by WP_022372583.1.
- H2O + Undecaprenyl diphosphate => H+ + Phosphate + Undecaprenyl phosphate in the cytosol. Undecaprenyl-diphosphatase, encoded by WP_074009142.1.
- 2 H+ + Undecaprenyl phosphate + UDPgalactose => UMP + Undecaprenyl diphosphate galactose in the cytosol. Undecaprenol-phosphate galactosephosphotransferase, no gene assigned.
- Undecaprenyl phosphate + Uridine 5''-diphospho-{beta}-4-deoxy-4-amino-L-arabinose => Undecaprenyl phosphate-4-amino-4-deoxy-L-arabinose + UDP in the cytosol. Undecaprenyl phosphate 4-amino-4-deoxy L-arabinose synthase, no gene assigned.
- Undecaprenyl phosphate [extracellular space] => Undecaprenyl phosphate [cytosol]. Undecaprenyl phosphate transport (external to cytoplasm), no gene assigned.

Genes: fabZ, WP_074009975.1, WP_084765549.1, WP_084765885.1, WP_022373307.1, WP_074009974.1, WP_084765749.1, NXF97_RS04205, WP_074009155.1, WP_074009694.1, WP_074009397.1, WP_074008625.1, WP_022372517.1, WP_074008515.1, WP_084765866.1, WP_022372583.1, mraY, WP_074008511.1, WP_074009018.1, WP_074009750.1, WP_074009016.1, WP_074009789.1, WP_074008842.1, murG, WP_084765870.1, WP_074009792.1, WP_084765905.1, WP_074009142.1, WP_074009790.1

Subsystem: Cell Envelope Biosynthesis